L-homocysteine biosynthesis in Pedobacter terrae

Class: Amino-acid biosynthesis. Proteins placed by automatic annotation (unreviewed entries).

Sub-pathway: L-homocysteine from S-adenosyl-L-homocysteine
Step 1 of 1: adenosylhomocysteinase (EC 3.13.2.1). Genes: ahcY (SAMN05421827_11570, A0A1G7Z515)
  S-adenosyl-L-homocysteine + H2O = L-homocysteine + adenosine [RHEA:21708]
